NAD(+) biosynthesis in Clostridium paraputrificum

Class: Cofactor biosynthesis. Proteins placed by automatic annotation (unreviewed entries).

Sub-pathway: nicotinate D-ribonucleotide from nicotinate
Step 1 of 1: nicotinate phosphoribosyltransferase (EC 6.3.4.21). Genes: CP373A1_09420 (A0A1B8RPL8)
  5-phospho-alpha-D-ribose 1-diphosphate + nicotinate + ATP + H2O = nicotinate beta-D-ribonucleotide + ADP + phosphate + diphosphate [RHEA:36163]

Sub-pathway: deamido-NAD(+) from nicotinate D-ribonucleotide
Step 1 of 1: nicotinate-nucleotide adenylyltransferase (EC 2.7.7.18). Genes: nadD (CP373A1_09920, A0A1B8RPQ5)
  nicotinate beta-D-ribonucleotide + ATP + H(+) = deamido-NAD(+) + diphosphate [RHEA:22860]

Sub-pathway: NAD(+) from deamido-NAD(+) (L-Gln route)
Step 1 of 1: NAD(+) synthase (glutamine-hydrolyzing) (EC 6.3.5.1). Genes: nadE (CP373A1_11245, A0A174BJJ7)
  deamido-NAD(+) + L-glutamine + ATP + H2O = L-glutamate + AMP + diphosphate + NAD(+) + H(+) [RHEA:24384]
